# Biosynthesis of various plant secondary metabolites - Acetobacterium malicum subsp. dehalogenans
KEGG pathway amaj00999
Organism: Acetobacterium malicum subsp. dehalogenans (Prokaryotes > Bacteria > Clostridia > Acetobacterium)
Projected from a reference pathway through KEGG orthologs, so not all of it need apply to this organism.
Only part of this genome's gene assignments is listed here.
Class: Metabolism > Biosynthesis of other secondary metabolites

[Reactions]
L-Methionine => S-Adenosyl-L-methionine. Orthophosphate + Diphosphate + S-Adenosyl-L-methionine <=> ATP + L-Methionine + H2O (R00177, EC 2.5.1.6). Catalysed by S-adenosylmethionine synthetase: metK (ACIUZZ_14340).
